N-acetylneuraminate degradation in Companilactobacillus halodurans

Class: Amino-sugar metabolism. Proteins placed by automatic annotation (unreviewed entries).

Sub-pathway: D-fructose 6-phosphate from N-acetylneuraminate
Step 5 of 5: glucosamine-6-phosphate deaminase (EC 3.5.99.6). Genes: nagB (FHL05_11015, A0A5P0ZS66)
  alpha-D-glucosamine 6-phosphate + H2O = beta-D-fructose 6-phosphate + NH4(+) [RHEA:12172]
